TRNA-queuosine biosynthesis in Methylobacterium currus

Class: tRNA modification. Proteins placed by automatic annotation (unreviewed entries).

Member: preQ1 synthase (EC 1.7.1.13). Genes: queF (DA075_06320, A0A2R4WGD3)
  7-aminomethyl-7-carbaguanine + 2 NADP(+) = 7-cyano-7-carbaguanine + 2 NADPH + 3 H(+) [RHEA:13409]
Member: tRNA-guanosine(34) preQ1 transglycosylase (EC 2.4.2.29). Genes: tgt (DA075_08575, A0A2R4WHD8)
  7-aminomethyl-7-carbaguanine + guanosine(34) in tRNA = 7-aminomethyl-7-carbaguanosine(34) in tRNA + guanine [RHEA:24104]
Member: S-adenosylmethionine:tRNA ribosyltransferase-isomerase (EC 2.4.99.17). Genes: queA (DA075_08580, A0A2R4WTD2)
  7-aminomethyl-7-carbaguanosine(34) in tRNA + S-adenosyl-L-methionine = epoxyqueuosine(34) in tRNA + adenine + L-methionine + 2 H(+) [RHEA:32155]
Member: epoxyqueuosine reductase (EC 1.17.99.6). Genes: queG (DA075_04195, A0A2R4WFC0)
  epoxyqueuosine(34) in tRNA + AH2 = queuosine(34) in tRNA + A + H2O [RHEA:32159]
